# Biosynthesis of various antibiotics - Corynebacterium ureicelerivorans
KEGG pathway cuv00998
Organism: Corynebacterium ureicelerivorans (Prokaryotes > Bacteria > Actinomycetota > Corynebacterium)
Derived from the reference map by orthology, which does not show that the pathway is active here.
Class: Metabolism > Biosynthesis of other secondary metabolites

## Reactions
Anthraniloyl-CoA => 2-Methylquinolin-4-ol. Anthraniloyl-CoA + 2 Malonyl-CoA <=> 2-Methylquinolin-4-ol + 3 CO2 + 3 CoA (R12049, EC 2.3.1.-). Catalysed by acyl carrier protein: CUREI_08300.
O-Phospho-L-serine => N-[(2S)-2-Amino-2-carboxyethyl]-L-glutamate. O-Phospho-L-serine + L-Glutamate <=> N-[(2S)-2-Amino-2-carboxyethyl]-L-glutamate + Orthophosphate (R11705, EC 2.5.1.140). Catalysed by N-(2-amino-2-carboxyethyl)-L-glutamate synthase: CUREI_05455.
